Riboflavin/FAD biosynthesis in Limnobaculum parvum HYN0051

Genome GCF_003096015.2 (Gammaproteobacteria); 8 of 12 orthologous groups present.

- ribA, GTP cyclohydrolase II (COG0807; EC 3.5.4.25): HYN51_RS06590 (WP_108899292.1, 196 aa)
- RibD1, Diaminohydroxyphosphoribosylaminopyrimidine deaminase (COG0117; EC 3.5.4.26): HYN51_RS04775 (WP_108901787.1, 369 aa)
- RibD2, 5-amino-6-(5-phosphoribosylamino)uracil reductase (COG1985; EC 1.1.1.193): HYN51_RS04775 (WP_108901787.1, 369 aa)
- RibB, 3,4-dihydroxy-2-butanone 4-phosphate synthase (COG0108; EC 4.1.99.12): HYN51_RS12760 (WP_108900377.1, 217 aa)
- RibE, 6,7-dimethyl-8-ribityllumazine synthase (COG0054; EC 2.5.1.78): HYN51_RS04780 (WP_108901788.1, 156 aa)
- RibC, Riboflavin synthase (COG0307; EC 2.5.1.9): HYN51_RS07450 (WP_108899446.1, 202 aa)
- RibF1, FAD synthase (COG0196; EC 2.7.7.2): HYN51_RS11775 (WP_108900204.1, 312 aa)
- RibL, FAD synthase (COG0615; EC 2.7.7.2): HYN51_RS04190 (WP_108901694.1, 131 aa)
Not found in this genome: gch3 (COG2429), ArfB (COG1402), RibCA (COG1731), RifK (COG1339)
